# Lipoic acid metabolism - Natronosporangium hydrolyticum
KEGG pathway nhy00785
Organism: Natronosporangium hydrolyticum (Prokaryotes > Bacteria > Actinomycetota > Natronosporangium)
Derived from the reference map by orthology, which does not show that the pathway is active here.
Only part of this genome's gene assignments is listed here.
Class: Metabolism > Metabolism of cofactors and vitamins

Pyruvate oxidation, pyruvate => acetyl-CoA (module M00307, complete in this genome):
1) Pyruvate + Thiamin diphosphate => 2-(alpha-Hydroxyethyl)thiamine diphosphate. Pyruvate + Thiamin diphosphate <=> 2-(alpha-Hydroxyethyl)thiamine diphosphate + CO2 (R00014, EC 1.2.4.1). Catalysed by pyruvate dehydrogenase E1 component subunit beta: JQS43_18875; pyruvate dehydrogenase E1 component: aceE (JQS43_16995).
2) 2-(alpha-Hydroxyethyl)thiamine diphosphate + Enzyme N6-(lipoyl)lysine <=> [Dihydrolipoyllysine-residue acetyltransferase] S-acetyldihydrolipoyllysine + Thiamin diphosphate (R03270, EC 1.2.4.1). Catalysed by pyruvate dehydrogenase E1 component subunit beta: JQS43_18875; pyruvate dehydrogenase E1 component: aceE.
3) [Dihydrolipoyllysine-residue acetyltransferase] S-acetyldihydrolipoyllysine => Acetyl-CoA + Enzyme N6-(dihydrolipoyl)lysine. Acetyl-CoA + Enzyme N6-(dihydrolipoyl)lysine <=> CoA + [Dihydrolipoyllysine-residue acetyltransferase] S-acetyldihydrolipoyllysine (R02569, EC 2.3.1.12). Catalysed by pyruvate dehydrogenase E2 component (dihydrolipoyllysine-residue acetyltransferase): sucB (JQS43_07815).
- Alternative to steps 1-3: Pyruvate => Acetyl-CoA. Pyruvate + CoA + NAD+ <=> Acetyl-CoA + CO2 + NADH + H+ (R00209, EC 1.2.1.104). Catalysed by pyruvate dehydrogenase E1 component subunit beta: JQS43_18875; pyruvate dehydrogenase E1 component: aceE; dihydrolipoyl dehydrogenase: lpdA (JQS43_07820); pyruvate dehydrogenase E2 component (dihydrolipoyllysine-residue acetyltransferase): sucB.
4) Enzyme N6-(dihydrolipoyl)lysine <=> Enzyme N6-(lipoyl)lysine. Enzyme N6-(dihydrolipoyl)lysine + NAD+ <=> Enzyme N6-(lipoyl)lysine + NADH + H+ (R07618, EC 1.8.1.4). Catalysed by dihydrolipoyl dehydrogenase: lpdA.

Lipoic acid biosynthesis, plants and bacteria, octanoyl-ACP => dihydrolipoyl-E2/H (module M00881, complete in this genome):
1) Octanoyl-[acp] => [Lipoyl-carrier protein E2]-N6-octanoyl-L-lysine. Octanoyl-[acp] + Lipoyl-carrier protein E2 <=> [Lipoyl-carrier protein E2]-N6-octanoyl-L-lysine + Acyl-carrier protein (R12427, EC 2.3.1.181). Catalysed by lipoyl(octanoyl) transferase: lipB (JQS43_09335).
2) [Lipoyl-carrier protein E2]-N6-octanoyl-L-lysine => Enzyme N6-(dihydrolipoyl)lysine. [Lipoyl-carrier protein E2]-N6-octanoyl-L-lysine + [Fe-S] cluster scaffold protein carrying a [4Fe-4S]2+ cluster + 2 S-Adenosyl-L-methionine + 2 Reduced [2Fe-2S] ferredoxin + 8 H+ <=> Enzyme N6-(dihydrolipoyl)lysine + [Fe-S] cluster scaffold protein + 2 Hydrogen sulfide + 4 Fe2+ + 2 L-Methionine + 2 5'-Deoxyadenosine + 2 Oxidized [2Fe-2S] ferredoxin (R12423, EC 2.8.1.8). Catalysed by lipoyl synthase: lipA (JQS43_09325).
3) From the substrate of step 1: Octanoyl-[acp] => [Glycine cleavage system H]-N6-octanoyl-L-lysine. Octanoyl-[acp] + Glycine cleavage system H <=> [Glycine cleavage system H]-N6-octanoyl-L-lysine + Acyl-carrier protein (R12428, EC 2.3.1.181). Catalysed by lipoyl(octanoyl) transferase: lipB.
4) [Glycine cleavage system H]-N6-octanoyl-L-lysine => Dihydrolipoylprotein. [Glycine cleavage system H]-N6-octanoyl-L-lysine + [Fe-S] cluster scaffold protein carrying a [4Fe-4S]2+ cluster + 2 S-Adenosyl-L-methionine + 2 Reduced [2Fe-2S] ferredoxin + 8 H+ <=> Dihydrolipoylprotein + [Fe-S] cluster scaffold protein + 2 Hydrogen sulfide + 4 Fe2+ + 2 L-Methionine + 2 5'-Deoxyadenosine + 2 Oxidized [2Fe-2S] ferredoxin (R12424, EC 2.8.1.8). Catalysed by lipoyl synthase: lipA.

Glycine cleavage system (module M00621, complete in this genome):
1) Glycine + Lipoylprotein <=> [Protein]-S8-aminomethyldihydrolipoyllysine + CO2 (R03425, EC 1.4.4.2). Catalysed by glycine cleavage system P protein (glycine dehydrogenase): gcvP (JQS43_12875).
2) [Protein]-S8-aminomethyldihydrolipoyllysine + Tetrahydrofolate <=> Dihydrolipoylprotein + 5,10-Methylenetetrahydrofolate + Ammonia (R04125, EC 2.1.2.10). Catalysed by glycine cleavage system T protein (aminomethyltransferase): gcvT (JQS43_07835).
3) Dihydrolipoylprotein <=> Lipoylprotein. Dihydrolipoylprotein + NAD+ <=> Lipoylprotein + NADH + H+ (R03815, EC 1.8.1.4). Catalysed by dihydrolipoyl dehydrogenase: lpdA.
4) From the substrate of step 2: Glycine + Tetrahydrofolate => Ammonia + 5,10-Methylenetetrahydrofolate. Glycine + Tetrahydrofolate + NAD+ <=> 5,10-Methylenetetrahydrofolate + Ammonia + CO2 + NADH + H+ (R01221, EC 1.4.1.27). Catalysed by glycine cleavage system P protein (glycine dehydrogenase): gcvP; dihydrolipoyl dehydrogenase: lpdA; glycine cleavage system T protein (aminomethyltransferase): gcvT; glycine cleavage system H protein: gcvH (JQS43_12855).

Further reactions:
- Links Enzyme N6-(dihydrolipoyl)lysine + 2-Methylpropanoyl-CoA and [Dihydrolipoyllysine-residue (2-methylpropanoyl)transferase] S-(2-methylpropanoyl)dihydrolipoyllysine. 2-Methylpropanoyl-CoA + Enzyme N6-(dihydrolipoyl)lysine <=> CoA + [Dihydrolipoyllysine-residue (2-methylpropanoyl)transferase] S-(2-methylpropanoyl)dihydrolipoyllysine (R02662, EC 2.3.1.168). Catalysed by 2-oxoisovalerate dehydrogenase E2 component (dihydrolipoyl transacylase): JQS43_25305.
- Links Enzyme N6-(dihydrolipoyl)lysine + (S)-2-Methylbutanoyl-CoA and [Dihydrolipoyllysine-residue (2-methylpropanoyl)transferase] S-(2-methylbutanoyl)dihydrolipoyllysine. (S)-2-Methylbutanoyl-CoA + Enzyme N6-(dihydrolipoyl)lysine <=> CoA + [Dihydrolipoyllysine-residue (2-methylpropanoyl)transferase] S-(2-methylbutanoyl)dihydrolipoyllysine (R03174, EC 2.3.1.168). Catalysed by 2-oxoisovalerate dehydrogenase E2 component (dihydrolipoyl transacylase): JQS43_25305.
- Links Enzyme N6-(dihydrolipoyl)lysine + 3-Methylbutanoyl-CoA and [Dihydrolipoyllysine-residue (2-methylpropanoyl)transferase] S-(3-methylbutanoyl)dihydrolipoyllysine. 3-Methylbutanoyl-CoA + Enzyme N6-(dihydrolipoyl)lysine <=> CoA + [Dihydrolipoyllysine-residue (2-methylpropanoyl)transferase] S-(3-methylbutanoyl)dihydrolipoyllysine (R04097, EC 2.3.1.168). Catalysed by 2-oxoisovalerate dehydrogenase E2 component (dihydrolipoyl transacylase): JQS43_25305.
- 2-Oxoglutarate + Thiamin diphosphate => 3-Carboxy-1-hydroxypropyl-ThPP. 2-Oxoglutarate + Thiamin diphosphate <=> 3-Carboxy-1-hydroxypropyl-ThPP + CO2 (R00621, EC 1.2.4.2). Catalysed by multifunctional 2-oxoglutarate metabolism enzyme: JQS43_05040.
- 3-Carboxy-1-hydroxypropyl-ThPP + Enzyme N6-(lipoyl)lysine <=> [Dihydrolipoyllysine-residue succinyltransferase] S-succinyldihydrolipoyllysine + Thiamin diphosphate (R03316, EC 1.2.4.2). Catalysed by multifunctional 2-oxoglutarate metabolism enzyme: JQS43_05040.
- Links Thiamin diphosphate + 3-Methyl-2-oxobutanoic acid and 2-Methyl-1-hydroxypropyl-ThPP. 3-Methyl-2-oxobutanoic acid + Thiamin diphosphate <=> 2-Methyl-1-hydroxypropyl-ThPP + CO2 (R07599, EC 1.2.4.4). Catalysed by 2-oxoisovalerate dehydrogenase E1 component subunit alpha: pdhA (JQS43_25295); 2-oxoisovalerate dehydrogenase E1 component subunit beta: JQS43_25300.
- Links 2-Methyl-1-hydroxypropyl-ThPP + Enzyme N6-(lipoyl)lysine and Thiamin diphosphate + [Dihydrolipoyllysine-residue (2-methylpropanoyl)transferase] S-(2-methylpropanoyl)dihydrolipoyllysine. 2-Methyl-1-hydroxypropyl-ThPP + Enzyme N6-(lipoyl)lysine <=> [Dihydrolipoyllysine-residue (2-methylpropanoyl)transferase] S-(2-methylpropanoyl)dihydrolipoyllysine + Thiamin diphosphate (R07600, EC 1.2.4.4). Catalysed by 2-oxoisovalerate dehydrogenase E1 component subunit alpha: pdhA; 2-oxoisovalerate dehydrogenase E1 component subunit beta: JQS43_25300.
- Links Thiamin diphosphate + 4-Methyl-2-oxopentanoate and 3-Methyl-1-hydroxybutyl-ThPP. 4-Methyl-2-oxopentanoate + Thiamin diphosphate <=> 3-Methyl-1-hydroxybutyl-ThPP + CO2 (R07601, EC 1.2.4.4). Catalysed by 2-oxoisovalerate dehydrogenase E1 component subunit alpha: pdhA; 2-oxoisovalerate dehydrogenase E1 component subunit beta: JQS43_25300.
- Links 3-Methyl-1-hydroxybutyl-ThPP + Enzyme N6-(lipoyl)lysine and Thiamin diphosphate + [Dihydrolipoyllysine-residue (2-methylpropanoyl)transferase] S-(3-methylbutanoyl)dihydrolipoyllysine. 3-Methyl-1-hydroxybutyl-ThPP + Enzyme N6-(lipoyl)lysine <=> [Dihydrolipoyllysine-residue (2-methylpropanoyl)transferase] S-(3-methylbutanoyl)dihydrolipoyllysine + Thiamin diphosphate (R07602, EC 1.2.4.4). Catalysed by 2-oxoisovalerate dehydrogenase E1 component subunit alpha: pdhA; 2-oxoisovalerate dehydrogenase E1 component subunit beta: JQS43_25300.
- Links Thiamin diphosphate + (S)-3-Methyl-2-oxopentanoic acid and 2-Methyl-1-hydroxybutyl-ThPP. (S)-3-Methyl-2-oxopentanoic acid + Thiamin diphosphate <=> 2-Methyl-1-hydroxybutyl-ThPP + CO2 (R07603, EC 1.2.4.4). Catalysed by 2-oxoisovalerate dehydrogenase E1 component subunit alpha: pdhA; 2-oxoisovalerate dehydrogenase E1 component subunit beta: JQS43_25300.
- Links 2-Methyl-1-hydroxybutyl-ThPP + Enzyme N6-(lipoyl)lysine and Thiamin diphosphate + [Dihydrolipoyllysine-residue (2-methylpropanoyl)transferase] S-(2-methylbutanoyl)dihydrolipoyllysine. 2-Methyl-1-hydroxybutyl-ThPP + Enzyme N6-(lipoyl)lysine <=> [Dihydrolipoyllysine-residue (2-methylpropanoyl)transferase] S-(2-methylbutanoyl)dihydrolipoyllysine + Thiamin diphosphate (R07604, EC 1.2.4.4). Catalysed by 2-oxoisovalerate dehydrogenase E1 component subunit alpha: pdhA; 2-oxoisovalerate dehydrogenase E1 component subunit beta: JQS43_25300.
- [Dihydrolipoyllysine-residue succinyltransferase] S-succinyldihydrolipoyllysine => Succinyl-CoA + Enzyme N6-(dihydrolipoyl)lysine. Succinyl-CoA + Enzyme N6-(dihydrolipoyl)lysine <=> CoA + [Dihydrolipoyllysine-residue succinyltransferase] S-succinyldihydrolipoyllysine (R02570, EC 2.3.1.61). Catalysed by multifunctional 2-oxoglutarate metabolism enzyme: JQS43_05040.

Modules complete in this genome:
- Glycine cleavage system (M00621)
- Pyruvate oxidation, pyruvate => acetyl-CoA (M00307)
- Lipoic acid biosynthesis, plants and bacteria, octanoyl-ACP => dihydrolipoyl-E2/H (M00881)
